Gut microbiome atlas model msp_0525: alpha-Linolenic acid metabolism
Organism: unclassified Muribaculaceae (metagenomic species pangenome msp_0525)
3 reactions.
The model file names no subsystems; reactions are grouped by the subsystem or pathway that their identifiers have in BiGG, VMH, KEGG or MetaCyc, so a group may be only a fragment of its pathway.

- H2O + trans-2-Enoyl-OPC8-CoA -> 3-Hydroxy-OPC8-CoA in the cytosol. rxn07679 (EC 4.2.1.17, 4.2.1.74), no gene assigned.
- H2O + trans-2-Enoyl-OPC6-CoA -> 3-Hydroxy-OPC6-CoA in the cytosol. rxn07683 (EC 4.2.1.17, 4.2.1.74), no gene assigned.
- H2O + trans-2-Enoyl-OPC4-CoA -> 3-Hydroxy-OPC4-CoA in the cytosol. rxn07687 (EC 4.2.1.17, 4.2.1.74), no gene assigned.